Organism: Helicobacter saguini. Proteins placed by automatic annotation (unreviewed entries).

Sub-pathway: sirohydrochlorin from precorrin-2
Step 1 of 1: precorrin-2 dehydrogenase (EC 1.3.1.76). Genes: cobA (LS64_008230, A0A347VJV6)
  precorrin-2 + NAD(+) = sirohydrochlorin + NADH + 2 H(+) [RHEA:15613]

Pathway: siroheme biosynthesis (porphyrin-containing compound metabolism) in Helicobacter saguini.
